glycolysis II (from fructose 6-phosphate) in Minicystis rosea
Subsystem of Minicystis-rosea (paromita98/RECONSTRUCTION-OF-GENOME-SCALE-METABOLIC-MODEL), a genome-scale metabolic model of Minicystis rosea. It holds 39 reactions and 10 genes.

1. 2-phospho-D-glycerate hydro-lyase (phosphoenolpyruvate-forming), EC 4.2.1.11
   2-Phospho-D-glycerate ⇌ H2O + Phosphoenolpyruvate  (cytosol)
   Genes: NZ_CP016211_1_12162147_12163412

2. ATP:pyruvate 2-O-phosphotransferase, EC 2.7.1.40
   H+ + ADP + Phosphoenolpyruvate → Pyruvate + ATP  (cytosol)
   Genes: NZ_CP016211_1_15496382_15497797

3. ATP:pyruvate,water phosphotransferase, EC 2.7.9.2
   Pyruvate + H2O + ATP → 3 H+ + Phosphate + AMP + Phosphoenolpyruvate  (cytosol)

4. GTP:pyruvate 2-O-phosphotransferase, EC 2.7.1.40
   H+ + Phosphoenolpyruvate + GDP → Pyruvate + GTP  (cytosol)
   Genes: NZ_CP016211_1_15496382_15497797

5. CTP:pyruvate 2-O-phosphotransferase, EC 2.7.1.40
   H+ + Phosphoenolpyruvate + CDP → Pyruvate + CTP  (cytosol)
   Genes: NZ_CP016211_1_15496382_15497797

6. CTP:D-fructose-6-phosphate 1-phosphotransferase, EC 2.7.1.11
   CTP + D-fructose-6-phosphate → H+ + CDP + D-fructose-1,6-bisphosphate  (cytosol)
   Genes: NZ_CP016211_1_8790192_8789083

7. D-Fructose-1,6-bisphosphate 1-phosphohydrolase, EC 3.1.3.11
   H2O + D-fructose-1,6-bisphosphate → Phosphate + D-fructose-6-phosphate  (cytosol)
   Genes: NZ_CP016211_1_13968167_13969147

8. ATP:D-fructose-6-phosphate 1-phosphotransferase, EC 2.7.1.11
   ATP + D-fructose-6-phosphate → H+ + ADP + D-fructose-1,6-bisphosphate  (cytosol)
   Genes: NZ_CP016211_1_8790192_8789083

9. D-fructose-1,6-bisphosphate D-glyceraldehyde-3-phosphate-lyase (glycerone-phosphate-forming), EC 4.1.2.13, 4.1.2.7
   D-fructose-1,6-bisphosphate ⇌ Glycerone-phosphate + Glyceraldehyde3-phosphate  (cytosol)

10. D-glyceraldehyde-3-phosphate aldose-ketose-isomerase, EC 5.3.1.1
   Glyceraldehyde3-phosphate ⇌ Glycerone-phosphate  (cytosol)
   Genes: NZ_CP016211_1_5017400_5016648 or NZ_CP016211_1_8637479_8638228

11. Sedoheptulose 1,7-bisphosphate D-glyceraldehyde-3-phosphate-lyase, EC 4.1.2.13, 4.1.2.7
   Sedoheptulose 1,7-bisphosphate ⇌ Glycerone-phosphate + D-Erythrose4-phosphate  (cytosol)

12. D-Fructose 1-phosphate D-glyceraldehyde-3-phosphate-lyase, EC 4.1.2.13, 4.1.2.7
   D-fructose-1-phosphate ⇌ Glycerone-phosphate + D-Glyceraldehyde  (cytosol)

13. beta-D-fructose-1,6-bisphosphate D-glyceraldehyde-3-phosphate-lyase (glycerone-phosphate-forming), EC 4.1.2.13, 4.1.2.7
   1,6-di-O-phosphonato-beta-D-fructofuranose ⇌ Glycerone-phosphate + Glyceraldehyde3-phosphate  (cytosol)

14. D-Glyceraldehyde-3-phosphate:NAD+ oxidoreductase(phosphorylating), EC 1.2.1.12
   Phosphate + NAD + Glyceraldehyde3-phosphate ⇌ H+ + NADH + 1,3-Bisphospho-D-glycerate  (cytosol)
   Genes: NZ_CP016211_1_8635201_8636202

15. ATP:3-phospho-D-glycerate 1-phosphotransferase, EC 2.7.2.3
   3-Phosphoglycerate + ATP ⇌ ADP + 1,3-Bisphospho-D-glycerate  (cytosol)
   Genes: NZ_CP016211_1_8636286_8637449

16. UTP:D-fructose-6-phosphate 1-phosphotransferase, EC 2.7.1.11
   UTP + D-fructose-6-phosphate → H+ + UDP + D-fructose-1,6-bisphosphate  (cytosol)
   Genes: NZ_CP016211_1_8790192_8789083

17. ITP:D-fructose-6-phosphate 1-phosphotransferase, EC 2.7.1.11
   ITP + D-fructose-6-phosphate → H+ + IDP + D-fructose-1,6-bisphosphate  (cytosol)
   Genes: NZ_CP016211_1_8790192_8789083

18. ITP:pyruvate 2-O-phosphotransferase, EC 2.7.1.40
   H+ + Phosphoenolpyruvate + IDP → Pyruvate + ITP  (cytosol)
   Genes: NZ_CP016211_1_15496382_15497797

19. ITP:Sedoheptulose 7-phosphate 1-phosphotransferase, EC 2.7.1.11
   ITP + Sedoheptulose7-phosphate → H+ + IDP + Sedoheptulose 1,7-bisphosphate  (cytosol)
   Genes: NZ_CP016211_1_8790192_8789083

20. ITP:D-Tagatose 6-phosphate 1-phosphotransferase, EC 2.7.1.11
   ITP + D-Tagatose 6-phosphate → H+ + IDP + D-Tagatose 1,6-biphosphate  (cytosol)
   Genes: NZ_CP016211_1_8790192_8789083

21. ITP:D-fructose-6-phosphate 1-phosphotransferase, EC 2.7.1.11
   ITP + 6-O-phosphonato-beta-D-fructofuranose → H+ + IDP + 1,6-di-O-phosphonato-beta-D-fructofuranose  (cytosol)
   Genes: NZ_CP016211_1_8790192_8789083

22. beta-D-Fructose 1,6-bisphosphate 1-phosphohydrolase, EC 3.1.3.11
   H2O + 1,6-di-O-phosphonato-beta-D-fructofuranose → Phosphate + 6-O-phosphonato-beta-D-fructofuranose  (cytosol)
   Genes: NZ_CP016211_1_13968167_13969147

23. CTP:D-fructose-6-phosphate 1-phosphotransferase, EC 2.7.1.11
   CTP + 6-O-phosphonato-beta-D-fructofuranose → H+ + CDP + 1,6-di-O-phosphonato-beta-D-fructofuranose  (cytosol)
   Genes: NZ_CP016211_1_8790192_8789083

24. Fructose-bisphosphatase, EC 3.1.3.11
   H2O + 1,6-di-O-phosphonato-beta-D-fructofuranose → Phosphate + D-fructose-6-phosphate  (cytosol)
   Genes: NZ_CP016211_1_13968167_13969147

25. UTP:D-fructose-6-phosphate 1-phosphotransferase, EC 2.7.1.11
   UTP + 6-O-phosphonato-beta-D-fructofuranose → H+ + UDP + 1,6-di-O-phosphonato-beta-D-fructofuranose  (cytosol)
   Genes: NZ_CP016211_1_8790192_8789083

26. ATP:D-fructose-6-phosphate 1-phosphotransferase, EC 2.7.1.11
   ATP + 6-O-phosphonato-beta-D-fructofuranose → H+ + ADP + 1,6-di-O-phosphonato-beta-D-fructofuranose  (cytosol)
   Genes: NZ_CP016211_1_8790192_8789083

27. CTP:Sedoheptulose 7-phosphate 1-phosphotransferase, EC 2.7.1.11
   CTP + Sedoheptulose7-phosphate → H+ + CDP + Sedoheptulose 1,7-bisphosphate  (cytosol)
   Genes: NZ_CP016211_1_8790192_8789083

28. CTP:D-Tagatose 6-phosphate 1-phosphotransferase, EC 2.7.1.11
   CTP + D-Tagatose 6-phosphate → H+ + CDP + D-Tagatose 1,6-biphosphate  (cytosol)
   Genes: NZ_CP016211_1_8790192_8789083

29. UTP:pyruvate 2-O-phosphotransferase, EC 2.7.1.40
   H+ + UDP + Phosphoenolpyruvate → Pyruvate + UTP  (cytosol)
   Genes: NZ_CP016211_1_15496382_15497797

30. UTP:Sedoheptulose 7-phosphate 1-phosphotransferase, EC 2.7.1.11
   UTP + Sedoheptulose7-phosphate → H+ + UDP + Sedoheptulose 1,7-bisphosphate  (cytosol)
   Genes: NZ_CP016211_1_8790192_8789083

31. UTP:D-Tagatose 6-phosphate 1-phosphotransferase, EC 2.7.1.11
   UTP + D-Tagatose 6-phosphate → H+ + UDP + D-Tagatose 1,6-biphosphate  (cytosol)
   Genes: NZ_CP016211_1_8790192_8789083

32. dATP:pyruvate 2-O-phosphotransferase, EC 2.7.1.40
   H+ + Phosphoenolpyruvate + dADP → Pyruvate + dATP  (cytosol)
   Genes: NZ_CP016211_1_15496382_15497797

33. dGTP:pyruvate 2-O-phosphotransferase, EC 2.7.1.40
   H+ + Phosphoenolpyruvate + dGDP → Pyruvate + dGTP  (cytosol)
   Genes: NZ_CP016211_1_15496382_15497797

34. NTP:pyruvate O2-phosphotransferase, EC 2.7.1.40
   H+ + Phosphoenolpyruvate + NDP → Pyruvate + NTP  (cytosol)
   Genes: NZ_CP016211_1_15496382_15497797

35. 2,3-bisphospho-D-glycerate 2-phosphohydrolase, EC 5.4.2.11, 3.1.3.13
   H2O + DPG → 2 H+ + 3-Phosphoglycerate + Phosphate  (cytosol)
   Genes: NZ_CP016211_1_3157347_3156610

36. 2-Phospho-D-glycerate 2,3-phosphomutase, EC 5.4.2.11, 3.1.3.13
   2-Phospho-D-glycerate ⇌ 3-Phosphoglycerate  (cytosol)
   Genes: NZ_CP016211_1_3157347_3156610 or NZ_CP016211_1_8101560_8099986

37. ATP:Sedoheptulose 7-phosphate 1-phosphotransferase, EC 2.7.1.11
   ATP + Sedoheptulose7-phosphate → H+ + ADP + Sedoheptulose 1,7-bisphosphate  (cytosol)
   Genes: NZ_CP016211_1_8790192_8789083

38. ATP:D-tagatose-6-phosphate 1-phosphotransferase, EC 2.7.1.11
   ATP + D-Tagatose 6-phosphate → H+ + ADP + D-Tagatose 1,6-biphosphate  (cytosol)
   Genes: NZ_CP016211_1_8790192_8789083

39. 3-Phospho-D-erythronate hydro-lyase, EC 4.2.1.11
   3-Phospho-D-erythronate ⇌ H2O + Phosphoenol-4-deoxy-3-tetrulosonate  (cytosol)
   Genes: NZ_CP016211_1_12162147_12163412

Genes: NZ_CP016211_1_15496382_15497797, NZ_CP016211_1_12162147_12163412, NZ_CP016211_1_8790192_8789083, NZ_CP016211_1_13968167_13969147, NZ_CP016211_1_5017400_5016648, NZ_CP016211_1_8637479_8638228, NZ_CP016211_1_8635201_8636202, NZ_CP016211_1_8636286_8637449, NZ_CP016211_1_3157347_3156610, NZ_CP016211_1_8101560_8099986